One subsystem of EMBL GEMs Erwinia toletana DAPP PG 735, a genome-scale metabolic model of Erwinia toletana DAPP PG 735: 258 reactions and 10 genes (part 2 of 2).
The model file names no subsystems; reactions are grouped by the subsystem or pathway that their identifiers have in BiGG, VMH, KEGG or MetaCyc, so a group may be only a fragment of its pathway.

reaction | equation | compartment | EC | gene rule | PMID
Glycine betaine transport via diffusion (extracellular to periplasm) | Glycine betaine [extracellular space] <=> Glycine betaine [periplasm] | several | - | WP_017800744.1 or WP_017802479.1 or WP_026111485.1 | -
Glycerol-2-phosphate transport via diffusion (extracellular to periplasm) | Glycerol 2-phosphate [extracellular space] <=> Glycerol 2-phosphate [periplasm] | several | - | WP_017800744.1 or WP_017802479.1 or WP_026111485.1 | -
Glycerol-3-phosphate transport via diffusion (extracellular to periplasm) | Glycerol 3-phosphate [extracellular space] <=> Glycerol 3-phosphate [periplasm] | several | - | WP_017800744.1 or WP_017802479.1 or WP_026111485.1 | -
D-glycerate transport via diffusion (extracellular to periplasm) | (R)-Glycerate [extracellular space] <=> (R)-Glycerate [periplasm] | several | - | WP_017800744.1 or WP_017802479.1 or WP_026111485.1 | -
Glycolate transport via diffusion (extracellular to periplasm) | Glycolate [extracellular space] <=> Glycolate [periplasm] | several | - | WP_017800744.1 or WP_017802479.1 or WP_026111485.1 | -
Glycerol transport via diffusion (extracellular to periplasm) | Glycerol [extracellular space] <=> Glycerol [periplasm] | several | - | WP_017799771.1 or WP_017800744.1 or WP_017802479.1 or WP_026111485.1 | -
Glycine transport via diffusion (extracellular to periplasm) | Glycine [extracellular space] <=> Glycine [periplasm] | several | - | WP_017800744.1 or WP_017802479.1 or WP_026111485.1 | -
GMP transport via diffusion (extracellular to periplasm) | GMP [extracellular space] <=> GMP [periplasm] | several | - | WP_017800744.1 or WP_017802479.1 or WP_026111485.1 | -
Guanosine transport via diffusion (extracellular to periplasm) | Guanosine [extracellular space] <=> Guanosine [periplasm] | several | - | WP_017800744.1 or WP_017802479.1 or WP_026111485.1 | -
Glutathione transport via diffusion (extracellular to periplasm) | Reduced glutathione [extracellular space] <=> Reduced glutathione [periplasm] | several | - | WP_017800744.1 or WP_017802479.1 or WP_026111485.1 | -
GTP transport via diffusion (extracellular to periplasm) | GTP [extracellular space] <=> GTP [periplasm] | several | - | WP_017800744.1 or WP_017802479.1 or WP_026111485.1 | -
Hydrogen peroxide transport via diffusion (external) | Hydrogen peroxide [extracellular space] <=> Hydrogen peroxide [periplasm] | several | - | WP_017800744.1 or WP_017802479.1 or WP_026111485.1 | -
H2O transport via diffusion (extracellular to periplasm) | H2O [extracellular space] <=> H2O [periplasm] | several | - | WP_017799771.1 or WP_017800744.1 or WP_017802479.1 or WP_017802501.1 or WP_026111485.1 (can also be spontaneous) | -
H2s transport via diffusion (extracellular to periplasm) | Hydrogen sulfide [extracellular space] <=> Hydrogen sulfide [periplasm] | several | - | WP_017800744.1 or WP_017802479.1 or WP_026111485.1 | -
Hydrogen transport via diffusion (extracellular to periplasm) | H2 [extracellular space] <=> H2 [periplasm] | several | - | WP_017799771.1 or WP_017800744.1 or WP_017802479.1 or WP_026111485.1 | -
Mercury (Hg+2) transport via diffusion (extracellular to periplasm) | Hg2+ [extracellular space] <=> Hg2+ [periplasm] | several | - | WP_017800744.1 or WP_017802479.1 or WP_026111485.1 | -
L-histidine transport via diffusion (extracellular to periplasm) | L-Histidine [extracellular space] <=> L-Histidine [periplasm] | several | - | WP_017800744.1 or WP_017802479.1 or WP_026111485.1 | -
L-homoserine transport via diffusion (extracellular to periplasm) | L-Homoserine [extracellular space] <=> L-Homoserine [periplasm] | several | - | WP_017800744.1 or WP_017802479.1 or WP_026111485.1 | -
3-(3-hydroxyphenyl)propionate transport via diffusion (extracellular to periplasm) | 3-(3-hydroxy-phenyl)propionate [extracellular space] <=> 3-(3-hydroxy-phenyl)propionate [periplasm] | several | - | WP_017800744.1 or WP_017802479.1 or WP_026111485.1 | -
Proton transport via diffusion (extracellular to periplasm) | H+ [extracellular space] <=> H+ [periplasm] | several | - | WP_017799771.1 or WP_017800744.1 or WP_017802479.1 or WP_026111485.1 | -
Hexanoate transport via diffusion (extracellular to periplasm) | Hexanoate (n-C6:0) [extracellular space] <=> Hexanoate (n-C6:0) [periplasm] | several | - | WP_017800744.1 or WP_017802479.1 or WP_026111485.1 | -
Hypoxanthine transport via diffusion (extracellular to periplasm) | Hypoxanthine [extracellular space] <=> Hypoxanthine [periplasm] | several | - | WP_017799771.1 or WP_017800744.1 or WP_017802479.1 or WP_026111485.1 | -
Citrate transport via diffusion extracellular to periplasm | Isocitrate [extracellular space] <=> Isocitrate [periplasm] | several | - | WP_017800744.1 or WP_017800888.1 or WP_017801763.1 or WP_026111485.1 | -
L-idonate transport via diffusion (extracellular to periplasm) | L-Idonate [extracellular space] <=> L-Idonate [periplasm] | several | - | WP_017800744.1 or WP_017802479.1 or WP_026111485.1 | -
L-isoleucine transport via diffusion (extracellular to periplasm) | L-Isoleucine [extracellular space] <=> L-Isoleucine [periplasm] | several | - | WP_017799771.1 or WP_017800744.1 or WP_017802479.1 or WP_026111485.1 | -
IMP transport via diffusion (extracellular to periplasm) | IMP [extracellular space] <=> IMP [periplasm] | several | - | WP_017800744.1 or WP_017802479.1 or WP_026111485.1 | -
Indole transport via diffusion (extracellular to periplasm) | Indole [extracellular space] <=> Indole [periplasm] | several | - | WP_017800744.1 or WP_017802479.1 or WP_026111485.1 | -
Inositol transport via diffusion (extracellular to periplasm) | Myo-Inositol [extracellular space] <=> Myo-Inositol [periplasm] | several | - | WP_017800744.1 or WP_017802479.1 or WP_026111485.1 | -
Isethionate transport via diffusion (extracellular to periplasm) | Isethionic acid [extracellular space] <=> Isethionic acid [periplasm] | several | - | WP_017799771.1 or WP_017800744.1 or WP_017802479.1 or WP_026111485.1 | -
Potassium transport via diffusion (extracellular to periplasm) | Potassium [extracellular space] <=> Potassium [periplasm] | several | - | WP_017799771.1 or WP_017800744.1 or WP_017802479.1 or WP_026111485.1 | -
L-alanyl-D-glutamate transport via diffusion (extracellular to periplasm) | L-alanine-D-glutamate [extracellular space] <=> L-alanine-D-glutamate [periplasm] | several | - | WP_017800744.1 or WP_017802479.1 or WP_026111485.1 | -
L-alanyl-L-glutamate transport via diffusion (extracellular to periplasm) | L-alanine-L-glutamate [extracellular space] <=> L-alanine-L-glutamate [periplasm] | several | - | WP_017800744.1 or WP_017802479.1 or WP_026111485.1 | -
Lactose transport via diffusion (extracellular to periplasm) | Lactose [extracellular space] <=> Lactose [periplasm] | several | - | WP_017800744.1 or WP_017802479.1 or WP_026111485.1 | -
L-leucine transport via diffusion (extracellular to periplasm) | L-Leucine [extracellular space] <=> L-Leucine [periplasm] | several | - | WP_017799771.1 or WP_017800744.1 or WP_017802479.1 or WP_026111485.1 | -
Lipoate transport via diffusion (extracellular to periplasm) | Lipoate [extracellular space] <=> Lipoate [periplasm] | several | - | WP_017800744.1 or WP_017802479.1 or WP_026111485.1 | -
L-lactate transport via diffusion (extracellular to periplasm) | L-Lactate [extracellular space] <=> L-Lactate [periplasm] | several | - | WP_017800744.1 or WP_017802479.1 or WP_026111485.1 | -
L-lysine transport via diffusion (extracellular to periplasm) | L-Lysine [extracellular space] <=> L-Lysine [periplasm] | several | - | WP_017799771.1 or WP_017800744.1 or WP_017802479.1 or WP_026111485.1 | -
D-Malate transport via diffusion (extracellular to periplasm) | D-Malate [extracellular space] <=> D-Malate [periplasm] | several | - | WP_017800744.1 or WP_017802479.1 or WP_026111485.1 | -
Malate transport via diffusion (extracellular to periplasm) | L-Malate [extracellular space] <=> L-Malate [periplasm] | several | - | WP_017800744.1 or WP_017802479.1 or WP_026111485.1 | -
Mannose 6-phosphate transport via diffusion (extracellular to periplasm) | D-Mannose 6-phosphate [extracellular space] <=> D-Mannose 6-phosphate [periplasm] | several | - | WP_017800744.1 or WP_017802479.1 or WP_026111485.1 | -
2-O-alpha-mannosyl-D-glycerate transport via diffusion (extracellular to periplasm) | 2(alpha-D-Mannosyl)-D-glycerate [extracellular space] <=> 2(alpha-D-Mannosyl)-D-glycerate [periplasm] | several | - | WP_017800744.1 or WP_017802479.1 or WP_026111485.1 | -
D-mannose transport via diffusion (extracellular to periplasm) | D-Mannose [extracellular space] <=> D-Mannose [periplasm] | several | - | WP_017800744.1 or WP_017802479.1 or WP_026111485.1 | -
Melibiose transport via diffusion (extracellular to periplasm) | Melibiose [extracellular space] <=> Melibiose [periplasm] | several | - | WP_017800744.1 or WP_017802479.1 or WP_026111485.1 | -
Methanol transport via diffusion (extracellular to periplasm) | Methanol [extracellular space] <=> Methanol [periplasm] | several | - | WP_017799771.1 or WP_017800744.1 or WP_017802479.1 or WP_026111485.1 | -
L-methionine S-oxide diffusion (extracellular) | L-Methionine Sulfoxide [extracellular space] <=> L-Methionine Sulfoxide [periplasm] | several | - | WP_017800744.1 or WP_017802479.1 or WP_026111485.1 | -
L-methionine R-oxide diffusion (extracellular) | L-methionine-R-sulfoxide [extracellular space] <=> L-methionine-R-sulfoxide [periplasm] | several | - | WP_017800744.1 or WP_017802479.1 or WP_026111485.1 | -
L-methionine transport via diffusion (extracellular to periplasm) | L-Methionine [extracellular space] <=> L-Methionine [periplasm] | several | - | WP_017800744.1 or WP_017802479.1 or WP_026111485.1 | -
Magnesium (Mg+2) transport via diffusion (extracellular to periplasm) | Magnesium [extracellular space] <=> Magnesium [periplasm] | several | - | WP_017799771.1 or WP_017800744.1 or WP_017802479.1 or WP_026111485.1 | -
Minocycline transport via diffusion (extracellular to periplasm) | Minocycline [extracellular space] <=> Minocycline [periplasm] | several | - | WP_017800744.1 or WP_017802479.1 or WP_026111485.1 | -
S-methyl-L-methionine transport via diffusion (extracellular to periplasm) | S-Methyl-L-methionine [extracellular space] <=> S-Methyl-L-methionine [periplasm] | several | - | WP_017800744.1 or WP_017802479.1 or WP_026111485.1 | -
Mannitol transport via diffusion (extracellular to periplasm) | D-Mannitol [extracellular space] <=> D-Mannitol [periplasm] | several | - | WP_017800744.1 or WP_017802479.1 or WP_026111485.1 | -
Manganese (Mn+2) transport via diffusion (extracellular to periplasm) | Mn2+ [extracellular space] <=> Mn2+ [periplasm] | several | - | WP_017799771.1 or WP_017800744.1 or WP_017802479.1 or WP_026111485.1 | -
Molybdate transport via diffusion (extracellular to periplasm) | Molybdate [extracellular space] <=> Molybdate [periplasm] | several | - | WP_017799771.1 or WP_017800744.1 or WP_017802479.1 or WP_026111485.1 | -
Methanesulfonate transport via diffusion (extracellular to periplasm) | Methanesulfonate [extracellular space] <=> Methanesulfonate [periplasm] | several | - | WP_017799771.1 or WP_017800744.1 or WP_017802479.1 or WP_026111485.1 | -
Nitrious oxide transport via diffusion (extracellular to periplasm) | Nitrous oxide [extracellular space] <=> Nitrous oxide [periplasm] | several | - | WP_017800744.1 or WP_017802479.1 or WP_026111485.1 | -
Nicotinic acid transport via diffusion (extracellular to periplasm) | Nicotinate [extracellular space] <=> Nicotinate [periplasm] | several | - | WP_017800744.1 or WP_017802479.1 or WP_026111485.1 | -
Sodium transport via diffusion (extracellular to periplasm) | Sodium [extracellular space] <=> Sodium [periplasm] | several | - | WP_017799771.1 or WP_017800744.1 or WP_017802479.1 or WP_026111485.1 | -
Ammonia transport via diffusion (extracellular to periplasm) | Ammonium [extracellular space] <=> Ammonium [periplasm] | several | - | WP_017799771.1 or WP_017800744.1 or WP_017802479.1 or WP_026111485.1 (can also be spontaneous) | -
Nickel transport via diffusion (extracellular to periplasm) | Nickel [extracellular space] <=> Nickel [periplasm] | several | - | WP_017799771.1 or WP_017800744.1 or WP_017802479.1 or WP_026111485.1 | -
NMN transport via diffusion (extracellular to periplasm) | NMN [extracellular space] <=> NMN [periplasm] | several | - | WP_017800744.1 or WP_017802479.1 or WP_026111485.1 | -
Nitrite transport via diffusion (extracellular to periplasm) | Nitrite [extracellular space] <=> Nitrite [periplasm] | several | - | WP_017799771.1 or WP_017800744.1 or WP_017802479.1 or WP_026111485.1 | -
Nitrate transport via diffusion (extracellular to periplasm) | Nitrate [extracellular space] <=> Nitrate [periplasm] | several | - | WP_017799771.1 or WP_017800744.1 or WP_017802479.1 or WP_026111485.1 | -
Nitric oxide transport via diffusion (extracellular to periplasm) | Nitric oxide [extracellular space] <=> Nitric oxide [periplasm] | several | - | WP_017800744.1 or WP_017802479.1 or WP_026111485.1 | -
Oxygen transport via diffusion (extracellular to periplasm) | O2 [extracellular space] <=> O2 [periplasm] | several | - | WP_017800744.1 or WP_017802479.1 or WP_026111485.1 | -
Oxaloacetate transport via diffusion extracellular to periplasm | Oxaloacetate [extracellular space] <=> Oxaloacetate [periplasm] | several | 5.3.2.2 | WP_017800744.1 or WP_017800888.1 or WP_017801763.1 or WP_026111485.1 | -
Octanoate transport via diffusion (extracellular to periplasm) | Octanoate (n-C8:0) [extracellular space] <=> Octanoate (n-C8:0) [periplasm] | several | - | WP_017800744.1 or WP_017802479.1 or WP_026111485.1 | -
Ornithine transport via diffusion (extracellular to periplasm) | Ornithine [extracellular space] <=> Ornithine [periplasm] | several | - | WP_017800744.1 or WP_017802479.1 or WP_026111485.1 | -
Orotate transport via diffusion (extracellular to periplasm) | Orotate [extracellular space] <=> Orotate [periplasm] | several | - | WP_017800744.1 or WP_017802479.1 or WP_026111485.1 | -
Phenethylacetaldehyde transport via diffusion (extracellular to periplasm) | Phenylacetaldehyde [extracellular space] <=> Phenylacetaldehyde [periplasm] | several | - | WP_017800744.1 or WP_017802479.1 or WP_026111485.1 | -
Phenethylamine transport via diffusion (extracellular to periplasm) | Phenethylamine [extracellular space] <=> Phenethylamine [periplasm] | several | - | WP_017800744.1 or WP_017802479.1 or WP_026111485.1 | -
L-phenylalanine transport via diffusion (extracellular to periplasm) | L-Phenylalanine [extracellular space] <=> L-Phenylalanine [periplasm] | several | - | WP_017800744.1 or WP_017802479.1 or WP_026111485.1 | -
Phosphate transport via diffusion (extracellular to periplasm) | Phosphate [extracellular space] <=> Phosphate [periplasm] | several | - | WP_017799771.1 or WP_017800744.1 or WP_017802479.1 or WP_026111485.1 | -
Pantothenate transport via diffusion (extracellular to periplasm) | (R)-Pantothenate [extracellular space] <=> (R)-Pantothenate [periplasm] | several | - | WP_017800744.1 or WP_017802479.1 or WP_026111485.1 | -
Propanal transport via diffusion (extracellular to periplasm) | Propanal [extracellular space] <=> Propanal [periplasm] | several | - | WP_017800744.1 or WP_017802479.1 or WP_026111485.1 | -
Propionate transport via diffusion | Propionate (n-C3:0) [extracellular space] <=> Propionate (n-C3:0) [periplasm] | several | - | WP_017799771.1 or WP_017800744.1 or WP_017802479.1 or WP_026111485.1 | -
3-phenylpropionate transport via diffusion (extracellular to periplasm) | Phenylpropanoate [extracellular space] <=> Phenylpropanoate [periplasm] | several | - | WP_017800744.1 or WP_017802479.1 or WP_026111485.1 | -
Phosphonate transport via diffusion (extracellular to periplasm) | Phosphonate [extracellular space] <=> Phosphonate [periplasm] | several | - | WP_017800744.1 or WP_017802479.1 or WP_026111485.1 | -
L-Prolinylglycine transport via diffusion (extracellular to periplasm) | L-Prolinylglycine [extracellular space] <=> L-Prolinylglycine [periplasm] | several | - | WP_017800744.1 or WP_017802479.1 or WP_026111485.1 | -
L-proline transport via diffusion (extracellular to periplasm) | L-Proline [extracellular space] <=> L-Proline [periplasm] | several | - | WP_017800744.1 or WP_017802479.1 or WP_026111485.1 | -
Phospho-L-serine transport via diffusion (extracellular to periplasm) | O-Phospho-L-serine [extracellular space] <=> O-Phospho-L-serine [periplasm] | several | - | WP_017800744.1 or WP_017802479.1 or WP_026111485.1 | -
Putrescine transport via diffusion (extracellular to periplasm) | Putrescine [extracellular space] <=> Putrescine [periplasm] | several | - | WP_017800744.1 or WP_017802479.1 or WP_026111485.1 | -
Pyridoxal transport via diffusion (extracellular) | Pyridoxal [extracellular space] <=> Pyridoxal [periplasm] | several | - | WP_017800744.1 or WP_017802479.1 or WP_026111485.1 | -
Pyruvate transport via diffusion (extracellular to periplasm) | Pyruvate [extracellular space] <=> Pyruvate [periplasm] | several | - | WP_017799771.1 or WP_017800744.1 or WP_017802479.1 or WP_026111485.1 | -
Quinate transport via diffusion (extracellular to periplasm) | Quinate [extracellular space] <=> Quinate [periplasm] | several | - | WP_017800744.1 or WP_017802479.1 or WP_026111485.1 | -
Ribose 5-phosphate transport via diffusion (extracellular to periplasm) | Alpha-D-Ribose 5-phosphate [extracellular space] <=> Alpha-D-Ribose 5-phosphate [periplasm] | several | - | WP_017800744.1 or WP_017802479.1 or WP_026111485.1 | -
Raffinose transport transport via diffusion extracellular to periplasm | Raffinose [extracellular space] <=> Raffinose [periplasm] | several | - | WP_017800744.1 or WP_017800888.1 or WP_017801763.1 or WP_017802248.1 or WP_017802479.1 or WP_026111485.1 | -
Ribose transport via diffusion (extracellular to periplasm) | D-Ribose [extracellular space] <=> D-Ribose [periplasm] | several | - | WP_017800744.1 or WP_017802479.1 or WP_026111485.1 | -
Salicin transport transport via diffusion extracellular to periplasm | Salicin [extracellular space] <=> Salicin [periplasm] | several | - | WP_017800744.1 or WP_017800888.1 or WP_017801763.1 or WP_017802248.1 or WP_017802479.1 or WP_026111485.1 | -
L-serine transport via diffusion (extracellular to periplasm) | L-Serine [extracellular space] <=> L-Serine [periplasm] | several | - | WP_017800744.1 or WP_017802479.1 or WP_026111485.1 | -
Shikimate transport via diffusion (extracellular to periplasm) | Shikimate [extracellular space] <=> Shikimate [periplasm] | several | - | WP_017800744.1 or WP_017802479.1 or WP_026111485.1 | -
Sulfite transport via diffusion (extracellular to periplasm) | Sulfite [extracellular space] <=> Sulfite [periplasm] | several | - | WP_017799771.1 or WP_017800744.1 or WP_017802479.1 or WP_026111485.1 | -
Sulfate transport via diffusion (extracellular to periplasm) | Sulfate [extracellular space] <=> Sulfate [periplasm] | several | - | WP_017799771.1 or WP_017800744.1 or WP_017802479.1 or WP_026111485.1 | -
Spermidine transport via diffusion (extracellular to periplasm) | Spermidine [extracellular space] <=> Spermidine [periplasm] | several | - | WP_017800744.1 or WP_017802479.1 or WP_026111485.1 | -
Succinate transport via diffusion (extracellular to periplasm) | Succinate [extracellular space] <=> Succinate [periplasm] | several | - | WP_017800744.1 or WP_017802479.1 or WP_026111485.1 | -
Sucrose transport transport via diffusion (extracellular to periplasm) | Sucrose [extracellular space] <=> Sucrose [periplasm] | several | - | WP_017800744.1 or WP_017802479.1 or WP_026111485.1 | -
Sulfoaceate transport via diffusion (extracellular to periplasm) | Sulfoacetate [extracellular space] <=> Sulfoacetate [periplasm] | several | - | WP_017799771.1 or WP_017800744.1 or WP_017802479.1 or WP_026111485.1 | -
D-tartrate transport via diffusion (extracellular to periplasm) | D-tartrate [extracellular space] <=> D-tartrate [periplasm] | several | - | WP_017800744.1 or WP_017802479.1 or WP_026111485.1 | -
Tartrate transport via diffusion (extracellular to periplasm) | L-tartrate [extracellular space] <=> L-tartrate [periplasm] | several | - | WP_017800744.1 or WP_017802479.1 or WP_026111485.1 | -
Taurine transport via diffusion (extracellular to periplasm) | Taurine [extracellular space] <=> Taurine [periplasm] | several | - | WP_017799771.1 or WP_017800744.1 or WP_017802479.1 or WP_026111485.1 | -
Thiocyanate transport via diffusion (extracellular to periplasm) | Thiocyanate [extracellular space] <=> Thiocyanate [periplasm] | several | - | WP_017800744.1 or WP_017802479.1 or WP_026111485.1 | -
Tetrathionate transport via diffusion extracellular to periplasm | Tetrathionate [extracellular space] <=> Tetrathionate [periplasm] | several | - | WP_017800744.1 or WP_017800888.1 or WP_017801763.1 or WP_026111485.1 | -
Thymidine transport via diffusion (extracellular to periplasm) | Thymidine [extracellular space] <=> Thymidine [periplasm] | several | - | WP_017800744.1 or WP_017802479.1 or WP_026111485.1 | -
Thiamine transport via diffusion (extracellular to periplasm) | Thiamin [extracellular space] <=> Thiamin [periplasm] | several | - | WP_017800744.1 or WP_017802479.1 or WP_026111485.1 | -
Phospho-L-threonine transport via diffusion (extracellular to periplasm) | L-Threonine O-3-phosphate [extracellular space] <=> L-Threonine O-3-phosphate [periplasm] | several | - | WP_017800744.1 or WP_017802479.1 or WP_026111485.1 | -
L-threonine transport via diffusion (extracellular to periplasm) | L-Threonine [extracellular space] <=> L-Threonine [periplasm] | several | - | WP_017800744.1 or WP_017802479.1 or WP_026111485.1 | -
Thymine transport via diffusion (extracellular to periplasm) | Thymine [extracellular space] <=> Thymine [periplasm] | several | - | WP_017800744.1 or WP_017802479.1 or WP_026111485.1 | -
Trimethylamine N-oxide transport via diffusion (extracellular to periplasm) | Trimethylamine N-oxide [extracellular space] <=> Trimethylamine N-oxide [periplasm] | several | - | WP_017800744.1 or WP_017802479.1 or WP_026111485.1 | -
Trimethylamine transport via diffusion (extracellular to periplasm) | Trimethylamine [extracellular space] <=> Trimethylamine [periplasm] | several | - | WP_017800744.1 or WP_017802479.1 or WP_026111485.1 | -
Trehalose transport via diffusion (extracellular to periplasm) | Trehalose [extracellular space] <=> Trehalose [periplasm] | several | - | WP_017800744.1 or WP_017802479.1 or WP_026111485.1 | -
L-tryptophan transport via diffusion (extracellular to periplasm) | L-Tryptophan [extracellular space] <=> L-Tryptophan [periplasm] | several | - | WP_017800744.1 or WP_017802479.1 or WP_026111485.1 | -
Thiosulfate transport via diffusion (extracellular to periplasm) | Thiosulfate [extracellular space] <=> Thiosulfate [periplasm] | several | - | WP_017799771.1 or WP_017800744.1 or WP_017802479.1 or WP_026111485.1 | -
Tetracycline transport via diffusion (extracellular to periplasm) | Tetracycline [extracellular space] <=> Tetracycline [periplasm] | several | - | WP_017800744.1 or WP_017802479.1 or WP_026111485.1 | -
Tyramine transport via diffusion (extracellular to periplasm) | Tyramine [extracellular space] <=> Tyramine [periplasm] | several | - | WP_017800744.1 or WP_017802479.1 or WP_026111485.1 | -
Phopho-L-tyrosine transport via diffusion (extracellular to periplasm) | Phosphotyrosine [extracellular space] <=> Phosphotyrosine [periplasm] | several | - | WP_017800744.1 or WP_017802479.1 or WP_026111485.1 | -
L-tyrosine transport via diffusion (extracellular to periplasm) | L-Tyrosine [extracellular space] <=> L-Tyrosine [periplasm] | several | - | WP_017800744.1 or WP_017802479.1 or WP_026111485.1 | -
UDP-N-acetyl-D-glucosamine transport via diffusion (extracellular to periplasm) | UDP-N-acetyl-D-glucosamine [extracellular space] <=> UDP-N-acetyl-D-glucosamine [periplasm] | several | - | WP_017800744.1 or WP_017802479.1 or WP_026111485.1 | -
UDP-N-acetyl-D-galactosamine transport via diffusion (extracellular to periplasm) | UDP-N-acetyl-D-galactosamine [extracellular space] <=> UDP-N-acetyl-D-galactosamine [periplasm] | several | - | WP_017800744.1 or WP_017802479.1 or WP_026111485.1 | -
UDPgalactose transport via diffusion (extracellular to periplasm) | UDPgalactose [extracellular space] <=> UDPgalactose [periplasm] | several | - | WP_017800744.1 or WP_017802479.1 or WP_026111485.1 | -
UDP-D-glucuronate transport via diffusion (extracellular to periplasm) | UDP-D-glucuronate [extracellular space] <=> UDP-D-glucuronate [periplasm] | several | - | WP_017800744.1 or WP_017802479.1 or WP_026111485.1 | -
UDPglucose transport via diffusion (extracellular to periplasm) | UDPglucose [extracellular space] <=> UDPglucose [periplasm] | several | - | WP_017800744.1 or WP_017802479.1 or WP_026111485.1 | -
UMP transport via diffusion (extracellular to periplasm) | UMP [extracellular space] <=> UMP [periplasm] | several | - | WP_017800744.1 or WP_017802479.1 or WP_026111485.1 | -
Uracil transport via diffusion (extracellular to periplasm) | Uracil [extracellular space] <=> Uracil [periplasm] | several | - | WP_017800744.1 or WP_017802479.1 or WP_026111485.1 | -
Urea transport via diffusion (extracellular to periplasm) | Urea [extracellular space] <=> Urea [periplasm] | several | - | WP_017800744.1 or WP_017802479.1 or WP_026111485.1 | -
L-valine transport via diffusion (extracellular to periplasm) | L-Valine [extracellular space] <=> L-Valine [periplasm] | several | - | WP_017799771.1 or WP_017800744.1 or WP_017802479.1 or WP_026111485.1 | -
Xanthine transport via diffusion (extracellular to periplasm) | Xanthine [extracellular space] <=> Xanthine [periplasm] | several | - | WP_017800744.1 or WP_017802479.1 or WP_026111485.1 | -
XMP transport via diffusion (extracellular to periplasm) | Xanthosine 5'-phosphate [extracellular space] <=> Xanthosine 5'-phosphate [periplasm] | several | - | WP_017800744.1 or WP_017802479.1 or WP_026111485.1 | -
Xanthosine transport via diffusion (extracellular to periplasm) | Xanthosine [extracellular space] <=> Xanthosine [periplasm] | several | - | WP_017800744.1 or WP_017802479.1 or WP_026111485.1 | -
D-xylose transport via diffusion (extracellular to periplasm) | D-Xylose [extracellular space] <=> D-Xylose [periplasm] | several | - | WP_017800744.1 or WP_017802479.1 or WP_026111485.1 | -
L-xylulose transport via diffusion (extracellular to periplasm) | L-Xylulose [extracellular space] <=> L-Xylulose [periplasm] | several | - | WP_017800744.1 or WP_017802479.1 or WP_026111485.1 | -
Zinc (Zn+2) transport via diffusion (extracellular to periplasm) | Zinc [extracellular space] <=> Zinc [periplasm] | several | - | WP_017799771.1 or WP_017800744.1 or WP_017802479.1 or WP_026111485.1 | -

Subsystem: Transport, Outer Membrane Porin